Organism: Geospiza fortis. Proteins placed by automatic annotation (unreviewed entries).

Sub-pathway: AMP from adenine
Step 1 of 1: adenine phosphoribosyltransferase (EC 2.4.2.7). Genes: APRT (A0A6I9HLX6)
  AMP + diphosphate = 5-phospho-alpha-D-ribose 1-diphosphate + adenine [RHEA:16609]

Sub-pathway: AMP from adenosine
Step 1 of 1: adenosine kinase (EC 2.7.1.20). Genes: ADK (A0A8N5I222)
  adenosine + ATP = AMP + ADP + H(+) [RHEA:20824]

Pathway: AMP biosynthesis via salvage pathway (purine metabolism) in Geospiza fortis.
